Lysine biosynthesis in Sandaracinus amylolyticus DSM 53668
Subsystem of EMBL GEMs Sandaracinus amylolyticus DSM 53668, a genome-scale metabolic model of Sandaracinus amylolyticus DSM 53668. It holds 3 reactions and 2 genes.
The model file names no subsystems; reactions are grouped by the subsystem or pathway that their identifiers have in BiGG, VMH, KEGG or MetaCyc, so a group may be only a fragment of its pathway.

1. L-2,3,4,5-tetrahydrodipicolinate N2-acetyltransferase (THPAT), EC 2.3.1.89
   Acetyl-CoA + H2O + 2,3,4,5-Tetrahydrodipicolinate -> Coenzyme A + N-Acetyl-L-2-amino-6-oxopimelate  (cytosol)
   Genes: WP_053235190.1

2. E N-acetyl-L,L-diaminopimelate aminotransferase (ADAPAT), EC 2.6.1.-
   L-Glutamate + N-Acetyl-L-2-amino-6-oxopimelate <-> 2-Oxoglutarate + N6-Acetyl-LL-2,6-diaminoheptanedioate  (cytosol)
   Genes: WP_053236311.1

3. N-acetyl-L,L-diaminopimelate deacetylase (DAPDA), EC 3.5.1.47
   H2O + N6-Acetyl-LL-2,6-diaminoheptanedioate <-> LL-2,6-Diaminoheptanedioate + Acetate  (cytosol)

Genes: WP_053236311.1, WP_053235190.1